# Mismatch repair - Zoogloeaceae bacteirum Par-f-2
KEGG pathway zpa03430
Organism: Zoogloeaceae bacteirum Par-f-2 (Prokaryotes > Bacteria > Betaproteobacteria > unclassified Zoogloeaceae)
The steps and any description are KEGG's general ones. This genome's genes are matched to them by orthology.
Class: Genetic Information Processing > Replication and repair

[Genes]
  mutS (C3497_07130): DNA mismatch repair protein MutS [K03555]
  C3497_08710: DNA mismatch repair endonuclease MutL [K03572]
  C3497_10175: DNA helicase II [K03657; EC 5.6.2.4]
  C3497_06620: exodeoxyribonuclease VII large subunit [K03601; EC 3.1.11.6]
  C3497_03845: exodeoxyribonuclease VII small subunit [K03602; EC 3.1.11.6]
  recJ (C3497_05125): single-stranded-DNA-specific exonuclease RecJ [K07462; EC 3.1.-.-]
  C3497_02025: single-stranded DNA-binding protein [K03111]
  C3497_10880: single-stranded DNA-binding protein [K03111]
  C3497_10070: DNA polymerase III subunit alpha [K02337; EC 2.7.7.7]
  C3497_14420: DNA polymerase III subunit beta [K02338; EC 2.7.7.7]
  C3497_02940: DNA polymerase III subunit gamma/tau [K02343; EC 2.7.7.7]
  C3497_10195: DNA polymerase III subunit delta [K02340; EC 2.7.7.7]
  holB (C3497_06100): DNA polymerase III subunit delta' [K02341; EC 2.7.7.7]
  C3497_04915: 3'-5' exonuclease [K02342; EC 2.7.7.7]
  C3497_08825: DNA polymerase III subunit epsilon [K02342; EC 2.7.7.7]
  C3497_13130: 3'-5' exonuclease [K02342; EC 2.7.7.7]
  C3497_07155: DNA polymerase III subunit epsilon [K02342; EC 2.7.7.7]
  C3497_08010: DNA polymerase III subunit chi [K02339; EC 2.7.7.7]
  ligA (C3497_06795): DNA ligase [K01972; EC 6.5.1.2]
